Organism: Zoysia japonica ssp. nagirizaki
Source: MapMan bin assignment (PLAZA 5.0)

Genes assigned to this bin (3):
- Zjn_sc00037.1.g03690.1.sm.mkhc
- Zjn_sc00045.1.g03250.1.sm.mkhc
- Zjn_sc00047.1.g03580.1.am.mk

MapMan bin: Photosynthesis > photorespiration > glycine decarboxylase complex > lipoamide-containing component H-protein
Identifier: 1.3.4.4
Parent bin: Photosynthesis > photorespiration > glycine decarboxylase complex
